MapMan bin: RNA biosynthesis > organelle machinery > RNA polymerase activities > plastid-encoded RNA polymerase (PEP) complex > essential co-factor components > component PAP3/TAC10
Species: Lonicera japonica
Database: MapMan bin assignment (PLAZA 5.0)
Identifier: 15.6.1.2.2.3
Parent bin: RNA biosynthesis > organelle machinery > RNA polymerase activities > plastid-encoded RNA polymerase (PEP) complex > essential co-factor components

Genes assigned to this bin (1):
- Lj5A99T74
